Reactions with no subsystem in Amphritea atlantica DSM 18887
Subsystem of EMBL GEMs Amphritea atlantica DSM 18887, a genome-scale metabolic model of Amphritea atlantica DSM 18887. It holds 20 reactions and 19 genes.

reaction | equation | compartment | EC | gene rule | PMID
Alcohol dehydrogenase (propanol) | NAD+ + 1-Propanol <-> H+ + NADH + Propanal | cytosol | 1.1.1.202 | WP_091353302.1 or WP_091356069.1 | -
CYSS2 | O-Acetyl-L-serine + Thiosulfate -> Acetate + S-Sulfo-L-cysteine | cytosol | 2.5.1.47 | WP_091357934.1 | -
3 hydroxyacyl CoA dehydratase  3 hydroxydodecanoyl CoA | (S)-3-Hydroxydodecanoyl-CoA <-> H2O + Trans Dodec 2 enoyl CoA | cytosol | - | WP_091360121.1 | -
Flavodoxin reductase (NADPH) | H+ + NADPH + Flavodoxin (oxidized) - obsolete -> NADP+ + Flavodoxin (reduced) - obsolete | cytosol | 1.19.1.1, 1.19.1. | WP_091360198.1 and WP_091361201.1 | -
Glutaredoxin reductase | Glutaredoxin (oxidized) + 2 Reduced glutathione -> Glutaredoxin (reduced) + Oxidized glutathione | cytosol | 1.8.4.2 | WP_091354353.1 or WP_091355779.1 or WP_091357483.1 or WP_091359762.1 | -
3 hydroxyacyl CoA dehydrogenase  acetoacetyl CoA | Acetoacetyl-CoA + H+ + NADH <-> NAD+ + S 3 Hydroxybutyryl CoA | cytosol | - | WP_091359940.1 | -
3 hydroxyacyl CoA dehydratase  3 hydroxybutanoyl CoA | S 3 Hydroxybutyryl CoA <-> Crotonoyl-CoA + H2O | cytosol | - | WP_091360121.1 | -
Acetohydroxy acid isomeroreductase | (S)-2-Acetolactate + H+ + NADPH -> (R)-2,3-Dihydroxy-3-methylbutanoate + NADP+ | cytosol | 1.1.1.86 | WP_091352373.1 | -
3-ketoacyl-CoA thiolase | 3-Oxohexanoyl-CoA + CoA -> Acetyl-CoA + Butanoyl-CoA | cytosol | 2.3.1.9 | WP_091353579.1 or WP_091360116.1 | -
Hydroxymethylglutaryl CoA synthase (ir) | Acetoacetyl-CoA + Acetyl-CoA + H2O -> CoA + H+ + Hydroxymethylglutaryl CoA | cytosol | 2.3.3.10 | WP_091357446.1 | -
Hydroxymethylglutaryl CoA reductase (ir) | 2 H+ + 2 NADPH + Hydroxymethylglutaryl CoA -> CoA + 2 NADP+ + R Mevalonate | cytosol | 1.1.1.34 | WP_091357452.1 | -
3-ketoacyl-CoA thiolase | 3-Oxooctanoyl-CoA + CoA -> Acetyl-CoA + Hexanoyl-CoA (n-C6:0CoA) | cytosol | 2.3.1.9 | WP_091360116.1 | -
3-ketoacyl-CoA thiolase | 3-Oxodecanoyl-CoA + CoA -> Acetyl-CoA + Octanoyl-CoA (n-C8:0CoA) | cytosol | 2.3.1.9 | WP_091360116.1 | -
3-ketoacyl-CoA thiolase | 3-Oxododecanoyl-CoA + CoA -> Acetyl-CoA + Decanoyl-CoA (n-C10:0CoA) | cytosol | 2.3.1.9 | WP_091360116.1 | -
3-ketoacyl-CoA thiolase | 3-Oxotetradecanoyl-CoA + CoA -> Acetyl-CoA + Dodecanoyl-CoA (n-C12:0CoA) | cytosol | 2.3.1.9 | WP_091360116.1 | -
3-ketoacyl-CoA thiolase | 3-Oxohexadecanoyl-CoA + CoA -> Acetyl-CoA + Tetradecanoyl-CoA (n-C14:0CoA) | cytosol | 2.3.1.9 | WP_091360116.1 | -
OP4ENH3 | H2O + 2-Oxopent-4-enoate -> 4-Hydroxy-2-oxopentanoate | cytosol | 4.2.1.80 | WP_091360869.1 | -
HOPNTAL3 | 4-Hydroxy-2-oxopentanoate -> Acetaldehyde + Pyruvate | cytosol | 4.1.3.39 | WP_091361502.1 | -
Succinyldiaminopimelate transaminase | L-Glutamate + N-Succinyl-2-L-amino-6-oxoheptanedioate -> 2-Oxoglutarate + N-Succinyl-LL-2,6-diaminoheptanedioate | cytosol | 2.6.1.17 | WP_091354710.1 | -
Biomass reaction | 0.000215957 10-Formyltetrahydrofolate + 0.497466 L-Alanine + 0.000215957 S-Adenosyl-L-methionine + 0.286451 L-Arginine + 0.233442 L-Asparagine + 0.233442 L-Aspartate + 52.4155 ATP + 0.00504062 Calcium + 0.00504062 Chloride + 0.000557809 CoA + 9.68419e-05 Co2+ + 0.129292 CTP + 0.000686609 Cu2+ + 0.0886878 L-Cysteine + 0.0253397 DATP + 0.0261638 DCTP + 0.0261638 DGTP + 0.0253397 DTTP + 0.000215957 FAD + 0.00650293 Fe2+ + 0.00756142 Fe3+ + 0.254849 L-Glutamine + 0.254849 L-Glutamate + 0.59329 Glycine + 0.208303 GTP + 47.0666 H2O + 0.0917461 L-Histidine + 0.281354 L-Isoleucine + 0.189029 Potassium + 0.436303 L-Leucine + 0.332324 L-Lysine + 0.148832 L-Methionine + 0.00840103 Magnesium + 0.000215957 5,10-Methylenetetrahydrofolate + 0.000669178 Mn2+ + 9.68419e-05 Menaquinol 8 + 0.00177318 NAD+ + 0.000432883 NADP+ + 0.179414 L-Phenylalanine + 0.214074 L-Proline + 0.000215957 Pyridoxal 5'-phosphate + 0.000215957 Riboflavin + 0.208977 L-Serine + 0.004201 Sulfate + 0.000215957 5,6,7,8-Tetrahydrofolate + 0.000215957 Thiamine diphosphate + 0.245675 L-Threonine + 0.0550478 L-Tryptophan + 0.133541 L-Tyrosine + 0.0968419 Undecaprenyl-diphospho-N-acetylmuramoyl-(N-acetylglucosamine)-L-ala-D-glu-meso-2,6-diaminopimeloyl-D-ala-D-ala + 0.139553 UTP + 0.409798 L-Valine + 0.000330231 Zinc -> 52.2462 ADP + 52.2462 H+ + 52.242 Phosphate + 0.749462 Diphosphate | cytosol | - | - | -